Coenzyme A biosynthesis in Streptococcus penaeicida

Class: Cofactor biosynthesis. Proteins placed by automatic annotation (unreviewed entries).

Sub-pathway: CoA from (R)-pantothenate
Step 1 of 5: pantothenate kinase (EC 2.7.1.33). Genes: coaA (AT575_03755, A0A2N8LCW6)
  (R)-pantothenate + ATP = (R)-4'-phosphopantothenate + ADP + H(+) [RHEA:16373]
Step 4 of 5: pantetheine-phosphate adenylyltransferase (EC 2.7.7.3). Genes: coaD (AT575_05560, A0A2N8LBX7)
  (R)-4'-phosphopantetheine + ATP + H(+) = 3'-dephospho-CoA + diphosphate [RHEA:19801]
Step 5 of 5: dephospho-CoA kinase (EC 2.7.1.24). Genes: coaE (AT575_06085, A0A2N8LBD1)
  3'-dephospho-CoA + ATP = ADP + CoA + H(+) [RHEA:18245]
